One subsystem of EMBL GEMs Flavobacterium granuli DSM 19729, a genome-scale metabolic model of Flavobacterium granuli DSM 19729: 4 reactions and 3 genes.
The model file names no subsystems; reactions are grouped by the subsystem or pathway that their identifiers have in BiGG, VMH, KEGG or MetaCyc, so a group may be only a fragment of its pathway.

reaction | equation | compartment | EC | gene rule | PMID
DCMP deaminase | DCMP + H+ + H2O ⇌ DUMP + Ammonium | cytosol | 3.5.4.12 | WP_072942157.1 | -
ITP:cytidine 5'-phosphotransferase | Cytidine + ITP → CMP + H+ + IDP | cytosol | 2.7.1.48 | WP_072939004.1 | -
Pyruvate kinase(5) | H+ + IDP + Phosphoenolpyruvate → ITP + Pyruvate | cytosol | 2.7.1.40 | WP_072940828.1 | -
Uridine kinase (ITP:Uridine) | ITP + Uridine → H+ + IDP + UMP | cytosol | 2.7.1.48 | WP_072939004.1 | -

Subsystem: Pyrimidine metabolism